O-Antigen nucleotide sugar biosynthesis - Pedobacter riviphilus
KEGG pathway prk00541
Organism: Pedobacter riviphilus (Prokaryotes > Bacteria > Bacteroidota > Pedobacter)
Projected from a reference pathway through KEGG orthologs, so not all of it need apply to this organism.
Class: Metabolism > Glycan biosynthesis and metabolism

The O-antigen is a repetitive glycan polymer with a repeat unit of two to six sugar residues, and comprises the outermost and immunogenic domain of the lipopolysaccharide (map00540). Most of the sugar residues are derived from nucleotide sugars and the genes for their biosynthesis seem to be well conserved among Gram-negative bacterial species. They include UDP-sugars synthesized from Glc-1P via UDP-Glc or from GlcNAc-1P via UDP-GlcNAc, GDP-sugars synthesized from Fru-6P via GDP-Man, and dTDP-sugars and CDP-sugars synthesized from Glc-1P via dTDP-Glc and CDP-Glc, respectively. CMP-sugars are also synthesized from UDP-GlcNAc. The O-antigen nucleotide sugar biosynthesis genes often form gene clusters with glycosyltransferase genes and other processing genes such as for translocation and polymerization.

## dTDP-L-Rha biosynthesis, Glc-1P => dTDP-L-Rha (module M00793, complete in this genome)
(1) D-Glucose 1-phosphate => dTDP-glucose. dTTP + D-Glucose 1-phosphate <=> Diphosphate + dTDP-glucose (R02328, EC 2.7.7.24). Catalysed by glucose-1-phosphate thymidylyltransferase: rfbA (H9N25_18615).
(2) dTDP-glucose => dTDP-4-oxo-6-deoxy-D-glucose. dTDP-glucose <=> dTDP-4-oxo-6-deoxy-D-glucose + H2O (R06513, EC 4.2.1.46). Catalysed by dTDP-glucose 4,6-dehydratase: rfbB (H9N25_18630), H9N25_24195.
(3) dTDP-4-oxo-6-deoxy-D-glucose <=> dTDP-4-dehydro-beta-L-rhamnose (R06514, EC 5.1.3.13). Catalysed by dTDP-4-dehydrorhamnose 3,5-epimerase: rfbC (H9N25_18625).
(4) dTDP-4-dehydro-beta-L-rhamnose => dTDP-L-rhamnose. dTDP-L-rhamnose + NADP+ <=> dTDP-4-dehydro-beta-L-rhamnose + NADPH + H+ (R02777, EC 1.1.1.133). Catalysed by dTDP-4-dehydrorhamnose reductase: rfbD (H9N25_18620).

## GDP-L-Fuc biosynthesis, GDP-Man => GDP-L-Fuc (module M01016, complete in this genome)
(1) GDP-mannose => GDP-4-dehydro-6-deoxy-D-mannose. GDP-mannose <=> GDP-4-dehydro-6-deoxy-D-mannose + H2O (R00888, EC 4.2.1.47). Catalysed by GDPmannose 4,6-dehydratase: gmd (H9N25_18590).
(2) GDP-4-dehydro-6-deoxy-D-mannose => GDP-L-fucose. GDP-L-fucose + NADP+ <=> GDP-4-dehydro-6-deoxy-D-mannose + NADPH + H+ (R05692, EC 1.1.1.271). Catalysed by GDP-L-fucose synthase: H9N25_18585, H9N25_18990.

## UDP-GalNAcA biosynthesis, UDP-GlcNAc => UDP-GalNAcA (module M01036, partly present)
(1) UDP-N-acetyl-alpha-D-glucosamine => UDP-N-acetyl-2-amino-2-deoxy-D-glucuronate. UDP-N-acetyl-alpha-D-glucosamine + 2 NAD+ + H2O <=> UDP-N-acetyl-2-amino-2-deoxy-D-glucuronate + 2 NADH + 2 H+ (R00421, EC 1.1.1.136). Catalysed by UDP-N-acetyl-D-glucosamine/UDP-N-acetyl-D-galactosamine dehydrogenase: H9N25_07735, H9N25_18610.
(2) UDP-N-acetyl-2-amino-2-deoxy-D-glucuronate <=> UDP-N-acetyl-D-galactosaminuronic acid. Reaction R08706. No gene is listed for this step.
(3) From the substrate of step 1: UDP-N-acetyl-alpha-D-glucosamine => UDP-N-acetyl-D-galactosamine. Reaction R00418. No gene is listed for this step.
(4) UDP-N-acetyl-D-galactosamine => UDP-N-acetyl-D-galactosaminuronic acid. UDP-N-acetyl-D-galactosamine + 2 NAD+ + H2O <=> UDP-N-acetyl-D-galactosaminuronic acid + 2 NADH + 2 H+ (R06894, EC 1.1.1.-). Catalysed by UDP-N-acetyl-D-glucosamine/UDP-N-acetyl-D-galactosamine dehydrogenase: H9N25_07735, H9N25_18610.

## Further reactions
UDP-glucose => UDP-glucuronate. UDP-glucose + H2O + 2 NAD+ <=> UDP-glucuronate + 2 NADH + 2 H+ (R00286, EC 1.1.1.22). Catalysed by UDPglucose 6-dehydrogenase: H9N25_24190.
D-Mannose 1-phosphate <=> GDP-mannose. GTP + D-Mannose 1-phosphate <=> Diphosphate + GDP-mannose (R00885, EC 2.7.7.13). Catalysed by mannose-1-phosphate guanylyltransferase: H9N25_08915, H9N25_18540.

## Other genes on the map
H9N25_08600: NAD(P)-dependent oxidoreductase [K01784; EC 5.1.3.2]
galE (H9N25_24200): UDP-glucose 4-epimerase GalE [K01784; EC 5.1.3.2]
glf (H9N25_10535): UDP-galactopyranose mutase [K01854; EC 5.4.99.9]
H9N25_07800: NAD-dependent epimerase [K08679; EC 5.1.3.6]
H9N25_01465: phosphoheptose isomerase [K01809; EC 5.3.1.8]
glmM (H9N25_12685): phosphoglucosamine mutase [K01840; EC 5.4.2.8]

## Compounds on the reference map, across all species
UDP-glucose; UDP-N-acetyl-alpha-D-glucosamine; UDP-alpha-D-galactose; D-Fructose 6-phosphate; GDP-mannose; D-Glucose 1-phosphate; CMP-N-acetylneuraminate; UDP-glucuronate; UDP-N-acetyl-D-galactosamine; N-Acetylneuraminate; D-Mannose 6-phosphate; GDP-L-fucose; CDP-glucose; UDP-D-galacturonate; D-Mannose 1-phosphate; N-Acetyl-D-mannosamine; dTDP-4-dehydro-beta-L-rhamnose; dTDP-glucose; UDP-N-acetyl-D-mannosamine; CDP-4-dehydro-6-deoxy-D-glucose; GDP-4-dehydro-6-deoxy-D-mannose; CDP-abequose; UDP-L-iduronate; GDP-6-deoxy-D-talose; GDP-6-deoxy-D-mannose; dTDP-6-deoxy-beta-L-talose; dTDP-L-rhamnose; CDP-3,6-dideoxy-D-glucose; CDP-3,6-dideoxy-D-mannose; UDP-alpha-D-galactofuranose; dTDP-4-amino-4,6-dideoxy-D-glucose; CDP-4-dehydro-3,6-dideoxy-D-glucose; dTDP-4-amino-4,6-dideoxy-D-galactose; N-Acetyl-alpha-D-glucosamine 1-phosphate; UDP-N-acetyl-2-amino-2-deoxy-D-glucuronate; UDP-2-acetamido-4-dehydro-2,6-dideoxyglucose; UDP-2-acetamido-4-amino-2,4,6-trideoxy-alpha-D-glucose; dTDP-4-acetamido-4,6-dideoxy-D-glucose; UDP-N-acetyl-D-mannosaminouronate; dTDP-D-fucose; dTDP-4-oxo-6-deoxy-D-glucose; dTDP-3-oxo-6-deoxy-D-glucose; dTDP-3-amino-3,6-dideoxy-D-glucose; UDP-N-acetyl-D-galactosaminuronic acid; CDP-4-dehydro-3,6-dideoxy-D-glucose epimer; CDP-ascarylose; UDP-2,3-diacetamido-2,3-dideoxy-alpha-D-glucuronate; UDP-2,3-diacetamido-2,3-dideoxy-alpha-D-mannuronate; UDP-2-acetamido-2,6-dideoxy-beta-L-arabino-hexos-4-ulose; dTDP-3-amino-3,6-dideoxy-alpha-D-galactopyranose; dTDP-3-dehydro-6-deoxy-alpha-D-galactopyranose; UDP-4-amino-4,6-dideoxy-N-acetyl-beta-L-altrosamine; UDP-2,4-bis(acetamido)-2,4,6-trideoxy-beta-L-altropyranose; 2,4-Bis(acetamido)-2,4,6-trideoxy-beta-L-altropyranose; Pseudaminic acid; CMP-pseudaminic acid; dTDP-3-acetamido-3,6-dideoxy-alpha-D-galactopyranose; UDP-2-acetamido-3-amino-2,3-dideoxy-alpha-D-glucuronate; UDP-2-acetamido-2-deoxy-alpha-D-ribo-hex-3-uluronate; dTDP-4-acetamido-4,6-dideoxy-alpha-D-galactose; GDP-4-dehydro-3,6-dideoxy-alpha-D-mannose; GDP-beta-L-colitose; GDP-4-amino-4,6-dideoxy-alpha-D-mannose; GDP-4-acetamido-4,6-dideoxy-alpha-D-mannose; dTDP-alpha-D-fucofuranose; UDP-2-acetamido-2,6-dideoxy-beta-L-talose; UDP-2-acetamido-2,6-dideoxy-beta-L-lyxo-4-hexulose; UDP-N-acetyl-beta-L-fucosamine; UDP-2-acetamido-2-deoxy-alpha-D-galacturonamide; UDP-2,3-dideoxy-2-acetamido-3-acetamidino-alpha-D-mannuronic acid; UDP-2-acetamido-4-(D-alanylamino)-2,4,6-trideoxy-alpha-D-glucopyranose; UDP-2-acetamido-4-(D-alanylamino)-2,4,6-trideoxy-alpha-D-mannopyranose; 2-Acetamido-4-(D-alanylamino)-2,4,6-trideoxy-D-mannopyranose; 5-N-Acetyl-7-N-(D-alanyl)-legionaminic acid; CMP-5-N-acetyl-7-N-(D-alanyl)-legionaminic acid; UDP-2,4-diacetamido-2,4,6-trideoxy-beta-L-idose; UDP-2,4-diacetamido-2,4,6-trideoxy-beta-L-gulose; 2,4-Diacetamido-2,4,6-trideoxy-beta-L-gulose; 5,7-Diacetamido-3,5,7,9-tetradeoxy-L-glycero-D-galacto-non-2-ulosonic acid; CMP-5,7-diacetamido-3,5,7,9-tetradeoxy-L-glycero-D-galacto-non-2-ulosonic acid; dTDP-3-acetamido-3,6-dideoxy-alpha-D-glucose; UDP-2-acetamido-2,6-dideoxy-beta-L-mannose; UDP-2-acetamido-2,6-dideoxy-beta-L-glucose; UDP-2-acetamido-2,6-dideoxy-alpha-D-galactose; UDP-2-acetamido-2,6-dideoxy-alpha-D-glucose; UDP-2,6-dideoxy-2-acetamidino-beta-L-galactose; UDP-4-amino-4,6-dideoxy-N-acetyl-beta-L-idosamine; GDP-N-formyl-alpha-D-perosamine; UDP-2-acetamido-4-amino-2,4,6-trideoxy-D-galactose; UDP-2-acetamido-2-deoxy-L-altruronic acid

## Modules complete in this genome
CMP-KDO biosynthesis, ribulose-5P => CMP-KDO (M00063)
dTDP-L-Rha biosynthesis, Glc-1P => dTDP-L-Rha (M00793)
GDP-L-Fuc biosynthesis, GDP-Man => GDP-L-Fuc (M01016)

## Related pathways
Amino sugar and nucleotide sugar metabolism
